EMBL GEMs Romboutsia lituseburensis DSM 797: Fatty Acid Metabolism
Organism: Romboutsia lituseburensis DSM 797
5 reactions.
The model file names no subsystems; reactions are grouped by the subsystem or pathway that their identifiers have in BiGG, VMH, KEGG or MetaCyc, so a group may be only a fragment of its pathway.

1. Fatty acid oxidation (tetradecanoate)
   ATP + 7 Coenzyme A + 6 Flavin adenine dinucleotide oxidized + 6 H2O + 6 Nicotinamide adenine dinucleotide + Tetradecanoate (n-C14:0) → 7 Acetyl-CoA + AMP + 6 Flavin adenine dinucleotide reduced + 6 H+ + 6 Nicotinamide adenine dinucleotide - reduced + Diphosphate  (cytosol)

2. FAO10
   ATP + 9 Coenzyme A + 7 Flavin adenine dinucleotide oxidized + 8 H2O + 8 Nicotinamide adenine dinucleotide + Octadecenoate (n-C18:1) → 9 Acetyl-CoA + AMP + 7 Flavin adenine dinucleotide reduced + 8 H+ + 8 Nicotinamide adenine dinucleotide - reduced + Diphosphate  (cytosol)

3. FAO11
   ATP + 8 Coenzyme A + 6 Flavin adenine dinucleotide oxidized + 7 H2O + Hexadecenoate (n-C16:1) + 7 Nicotinamide adenine dinucleotide → 8 Acetyl-CoA + AMP + 6 Flavin adenine dinucleotide reduced + 7 H+ + 7 Nicotinamide adenine dinucleotide - reduced + Diphosphate  (cytosol)

4. Fatty acid oxidation (n-C16:0)
   ATP + 8 Coenzyme A + 7 Flavin adenine dinucleotide oxidized + 7 H2O + Hexadecanoate (n-C16:0) + 7 Nicotinamide adenine dinucleotide → 8 Acetyl-CoA + AMP + 7 Flavin adenine dinucleotide reduced + 7 H+ + 7 Nicotinamide adenine dinucleotide - reduced + Diphosphate  (cytosol)

5. Fatty acid oxidation (octadecanoate)
   ATP + 9 Coenzyme A + 8 Flavin adenine dinucleotide oxidized + 8 H2O + 8 Nicotinamide adenine dinucleotide + Octadecanoate (n-C18:0) → 9 Acetyl-CoA + AMP + 8 Flavin adenine dinucleotide reduced + 8 H+ + 8 Nicotinamide adenine dinucleotide - reduced + Diphosphate  (cytosol)